Path2Models BMID000000141373: Amino sugar and nucleotide sugar metabolism
Organism: Encephalitozoon cuniculi (strain GB-M1)
11 reactions and 9 genes.
The model assigns no subsystems; reactions are grouped by the KEGG pathway of their KEGG reaction, so a group may be only a fragment of its pathway. Arrows are two-way because the pipeline did not curate directions.

reaction | equation | compartment | EC | gene rule | PMID
N-Acetyl-D-glucosamine 1-phosphate 1,6-phosphomutase | N-acetyl-D-glucosamine 6-phosphate ⇌ N-acetyl-alpha-D-glucosamine 1-phosphate(2-) | intracellular | 5.4.2.3 | ECU01_0650 | -
acetyl-CoA:D-glucosamine-6-phosphate N-acetyltransferase | H(+) + CoA + N-acetyl-D-glucosamine 6-phosphate ⇌ acetyl-CoA(4-) + 2-ammonio-2-deoxy-D-glucopyranose 6-phosphate(1-) | intracellular | 2.3.1.4 | ECU07_1760 | -
L-glutamine:D-fructose-6-phosphate isomerase (deaminating) | L-glutamine zwitterion + beta-D-fructofuranose 6-phosphate(2-) ⇌ 2-ammonio-2-deoxy-D-glucopyranose 6-phosphate(1-) + L-glutamate | intracellular | 2.6.1.16 | ECU07_1280 | -
D-glucosamine-6-phosphate aminohydrolase (ketol isomerizing) | H2O + 2-ammonio-2-deoxy-D-glucopyranose 6-phosphate(1-) ⇌ NH4(+) + beta-D-fructofuranose 6-phosphate(2-) | intracellular | 3.5.99.6 | ECU07_1280 | -
alpha-D-Glucose 6-phosphate ketol-isomerase | beta-D-fructofuranose 6-phosphate(2-) ⇌ alpha-D-glucose 6-phosphate(2-) | intracellular | 5.3.1.9 | ECU05_0650 | -
N-Acetyl-D-glucosamine-6-phosphate amidohydrolase | H2O + N-acetyl-D-glucosamine 6-phosphate ⇌ acetate + 2-ammonio-2-deoxy-D-glucopyranose 6-phosphate(1-) | intracellular | 3.5.1.25 | ECU07_1760 | -
UTP:alpha-D-glucose-1-phosphate uridylyltransferase | H(+) + diphosphate(3-) + UDP-D-glucose(2-) ⇌ H(+) + UTP (3-) + alpha-D-glucose 1-phosphate(2-) | intracellular | 2.7.7.9 | ECU03_0280 | -
D-mannose 6-phosphate 1,6-phosphomutase | alpha-D-mannose 1-phosphate(2-) ⇌ D-mannopyranose 6-phosphate(2-) | intracellular | 5.4.2.8 | ECU03_0340 or ECU05_0260 | -
GTP:alpha-D-mannose-1-phosphate guanylyltransferase | H(+) + GTP + alpha-D-mannose 1-phosphate(2-) ⇌ diphosphate(3-) + GDP-alpha-D-mannose | intracellular | 2.7.7.13 | ECU11_0690 | -
GDP:D-mannose-1-phosphate guanylyltransferase | H(+) + GDP-alpha-D-mannose + phosphate ⇌ H(+) + GDP(2-) + alpha-D-mannose 1-phosphate(2-) | intracellular | 2.7.7.22 | ECU11_0690 | -
UDP-N-acetyl-D-glucosamine:chitin 4-beta-N-acetylglucosaminyl-transferase | UDP + chitin ⇌ UDP-N-acetyl-alpha-D-glucosamine(2-) + chitin | intracellular | 2.4.1.16 | ECU01_1390 | -